Proline degradation in Alicycliphilus denitrificans K601

Genome GCF_000204645.1 (Betaproteobacteria); 2 of 2 orthologous groups present.

- AdhE, Succinate-semialdehyde dehydrogenase (COG1012; EC 1.2.1.16): ALIDE2_RS01385 (WP_013721223.1, 486 aa), ALIDE2_RS01490 (WP_013721227.1, 483 aa), ALIDE2_RS04010 (WP_013517743.1, 501 aa), ALIDE2_RS05930 (WP_013520061.1, 486 aa), ALIDE2_RS06625 (WP_013519924.1, 510 aa), ALIDE2_RS07670 (WP_013519729.1, 495 aa), ALIDE2_RS07690 (WP_013519725.1, 492 aa), ALIDE2_RS07695 (WP_013721734.1, 497 aa), ALIDE2_RS08540 (WP_013721829.1, 489 aa), ALIDE2_RS14265 (WP_013519377.1, 505 aa), ALIDE2_RS14355 (WP_013722403.1, 482 aa), ALIDE2_RS15600 (WP_013722547.1, 477 aa), ALIDE2_RS18720 (WP_013722899.1, 478 aa), ALIDE2_RS22150 (WP_013723205.1, 508 aa), ALIDE2_RS22625 (WP_013723232.1, 482 aa), ALIDE2_RS23270 (WP_013521103.1, 505 aa)
  (1) succinate semialdehyde + NADP(+) + H2O = succinate + NADPH + 2 H(+). (2) succinate semialdehyde + NAD(+) + H2O = succinate + NADH + 2 H(+)
- PutA, Proline dehydrogenase (COG0506; EC 1.5.5.2): ALIDE2_RS15460 (WP_013722538.1, 1331 aa)
  L-proline + a quinone = (S)-1-pyrroline-5-carboxylate + a quinol + H(+)
